Pathway: Viral life cycle - HIV-1 - Anaerohalosphaera lusitana
KEGG pathway alus03250
Organism: Anaerohalosphaera lusitana (Prokaryotes > Bacteria > Planctomycetota > Anaerohalosphaera)
The steps and any description are KEGG's general ones. This genome's genes are matched to them by orthology.
Class: Genetic Information Processing > Information processing in viruses

Genes
ppiA (STSP2_02594): Peptidyl-prolyl cis-trans isomerase [K03767; EC 5.2.1.8]
